Organism: Utricularia gibba
Source: MapMan bin assignment (PLAZA 5.0)

Prolyl hydroxylase (9):
unitig_0.g458, unitig_46.g18717, unitig_578.g15952, unitig_61.g26035, unitig_748.g8363, unitig_8.g3627, unitig_88.g27768, unitig_899.g14578, unitig_899.g15503

MapMan bin: Protein modification > hydroxylation
Identifier: 18.9
Parent bin: Protein modification
Child terms with annotated genes: Protein modification > hydroxylation > prolyl hydroxylase (9)
